Organism: Rattus norvegicus (translated from human by orthology)

Regulation collected from pathway and interaction resources:
A6J4J4 acts on [this gene product] [SPIKE; PMID 17525332]
A0A0G2JSI8 regulates transcription of [this gene product] [HTRIdb; PMID 20610535]
Foxp3 regulates transcription of [this gene product] [HTRIdb; PMID 20554955]
Binding partners, no direction known: Cdc50a [HINT, IntAct; PMID 25947375, 31571211]

Target: Atp10a
Identifier: A0A0G2JWQ8